One subsystem of EMBL GEMs Leptospira weilii serovar Topaz str LT2116, a genome-scale metabolic model of Leptospira weilii serovar Topaz str LT2116: 11 reactions and 2 genes.
The model file names no subsystems; reactions are grouped by the subsystem or pathway that their identifiers have in BiGG, VMH, KEGG or MetaCyc, so a group may be only a fragment of its pathway.

reaction | equation | compartment | EC | gene rule | PMID
2 aminoadipate transaminase | L-Glutamate + 2 Oxoadipate ⇌ 2-Oxoglutarate + L 2 Aminoadipate | cytosol | 2.6.1.39 | - | -
Lysine racemase | L-Lysine ⇌ D-Lysine | cytosol | 5.1.1.9 | - | -
D Lysinepyruvate aminotransferase | Pyruvate + D-Lysine ⇌ D-Alanine + 6-Amino-2-oxohexanoate | cytosol | - | - | -
PPD2CSPp spontaneous cyclization reaction | 6-Amino-2-oxohexanoate ⇌ H2O + Delta1-Piperideine-2-carboxylate | cytosol | - | - | -
L PipecolateNADP 2 oxidoreductase | H+ + Nicotinamide adenine dinucleotide phosphate - reduced + Delta1-Piperideine-2-carboxylate → Nicotinamide adenine dinucleotide phosphate + L-Pipecolate | cytosol | 1.5.1.21 | - | -
L Pipecolateoxygen 1 6 oxidoreductase | O2 + L-Pipecolate → H+ + Hydrogen peroxide + 2,3,4,5-Tetrahydropyridine-2-carboxylate | cytosol | 1.5.3.7 | - | -
AAPSAS | H+ + H2O + 2,3,4,5-Tetrahydropyridine-2-carboxylate ⇌ L 2 Aminoadipate 6 semialdehyde | cytosol | 1.2.1.31, 1.4.1.18 | - | -
L-aminoadipate-semialdehyde dehydrogenase (NADH) | H2O + Nicotinamide adenine dinucleotide + L 2 Aminoadipate 6 semialdehyde → 2 H+ + Nicotinamide adenine dinucleotide - reduced + L 2 Aminoadipate | cytosol | 1.2.1.31 | - | -
2 Oxoadipatelipoamde 2 oxidoreductase decarboxylating and acceptor succinylating | H+ + 2 Oxoadipate + Lipoamide → CO2 + S-Glutaryldihydrolipoamide | cytosol | 1.2.4.2 | WP_004504543.1 | -
Glutaryl CoAdihydrolipoamide S succinyltransferase | Coenzyme A + S-Glutaryldihydrolipoamide → Dihydrolipoamide + Glutaryl-CoA | cytosol | 2.3.1.61 | WP_004504539.1 | -
Glutaryl-CoA dehydrogenase (citosol) | Flavin adenine dinucleotide oxidized + H+ + Glutaryl-CoA → Crotonoyl-CoA + CO2 + Flavin adenine dinucleotide reduced | cytosol | 1.3.99.7 | - | -

Genes: WP_004504539.1, WP_004504543.1

Subsystem: Lysine metabolism